AGORA2 Staphylococcus succinus subsp casei DSM 15096: Terpenoid backbone biosynthesis
Organism: Staphylococcus succinus subsp casei DSM 15096
6 reactions and 4 genes.

- 2-trans,6-trans,10-trans-geranylgeranyl diphosphate(3-) + Isopentenyl diphosphate -> all-trans-Pentaprenyl diphosphate + Diphosphate in the cytosol. geranylgeranyltranstransferase (EC 2.5.1.81), encoded by CD110_RS07160 or CD110_RS07170.
- Isopentenyl diphosphate + all-trans-Pentaprenyl diphosphate -> all-trans-Hexaprenyl diphosphate + Diphosphate in the cytosol. trans-pentaprenyltranstransferase (EC 2.5.1.90), encoded by CD110_RS07160 or CD110_RS07170.
- all-trans-Hexaprenyl diphosphate + Isopentenyl diphosphate -> all-trans-Heptaprenyl diphosphate + Diphosphate in the cytosol. trans-hexaprenyltranstransferase (EC 2.5.1.30), encoded by CD110_RS07170 and CD110_RS07160.
- all-trans-Heptaprenyl diphosphate + Isopentenyl diphosphate -> all-trans-Octaprenyl diphosphate + Diphosphate in the cytosol. all-trans-Heptaprenyltransferase (EC 2.5.1.90), no gene assigned.
- 2-C-methyl-D-erythritol 4-phosphate + CTP + H+ -> 4-(cytidine 5-diphospho)-2-C-methyl-D-erythritol + Diphosphate in the cytosol. 2-C-methyl-D-erythritol 4-phosphate cytidylyltransferase (EC 2.7.7.60), encoded by CD110_RS11755.
- 4-(cytidine 5-diphospho)-2-C-methyl-D-erythritol + ATP -> 2-phospho-4-(cytidine 5-diphospho)-2-C-methyl-D-erythritol + ADP + H+ in the cytosol. 4-(cytidine 5-diphospho)-2-C-methyl-D-erythritol kinase (EC 2.7.1.148), encoded by CD110_RS00550.

Genes: CD110_RS00550, CD110_RS07160, CD110_RS07170, CD110_RS11755